EMBL GEMs Syntrophomonas zehnderi OL 4: Citric Acid Cycle
Organism: Syntrophomonas zehnderi OL 4
5 reactions and 3 genes.
The model file names no subsystems; reactions are grouped by the subsystem or pathway that their identifiers have in BiGG, VMH, KEGG or MetaCyc, so a group may be only a fragment of its pathway.

reaction | equation | compartment | EC | gene rule | PMID
Aconitase | Citrate ⇌ Isocitrate | cytosol | 4.2.1.3 | WP_046496149.1 | -
Aconitase (half-reaction B, Isocitrate hydro-lyase) | Cis-Aconitate + H2O ⇌ Isocitrate | cytosol | 4.2.1.3 | WP_046496149.1 | -
Isocitrate dehydrogenase (NADP) | Isocitrate + Nicotinamide adenine dinucleotide phosphate ⇌ 2-Oxoglutarate + CO2 + Nicotinamide adenine dinucleotide phosphate - reduced | cytosol | 1.1.1.42 | WP_046499629.1 | -
Aconitase (half-reaction A, Citrate hydro-lyase) | Citrate ⇌ Cis-Aconitate + H2O | cytosol | 4.2.1.3 | WP_046496149.1 | -
Succinate dehydrogenase | Flavin adenine dinucleotide reduced + Fumarate → Flavin adenine dinucleotide oxidized + Succinate | cytosol | 1.3.5.1 | WP_046495963.1 | -